Pathway: Mismatch repair - Streptococcus suivaginalis
KEGG pathway ssuv03430
Organism: Streptococcus suivaginalis (Prokaryotes > Bacteria > Bacilli > Streptococcus)
Projected from a reference pathway through KEGG orthologs, so not all of it need apply to this organism.
Only part of this genome's gene assignments is listed here.
Class: Genetic Information Processing > Replication and repair

Genes
ligA (PXH68_05660): DNA ligase (NAD+) [K01972; EC 6.5.1.2]
PXH68_03555: DNA polymerase III subunit alpha [K02337; EC 2.7.7.7]
dnaN (PXH68_00010): DNA polymerase III subunit beta [K02338; EC 2.7.7.7]
holA (PXH68_06130): DNA polymerase III subunit delta [K02340; EC 2.7.7.7]
dnaX (PXH68_02555): DNA polymerase III subunit gamma/tau [K02343; EC 2.7.7.7]
mutS (PXH68_09440): DNA mismatch repair protein MutS [K03555]
mutL (PXH68_09420): DNA mismatch repair protein MutL [K03572]
xseA (PXH68_02410): exodeoxyribonuclease VII large subunit [K03601; EC 3.1.11.6]
pcrA (PXH68_03725): ATP-dependent DNA helicase UvrD/PcrA/SRS2 [K03657; EC 5.6.2.4]
recJ (PXH68_05465): single-stranded-DNA-specific exonuclease [K07462; EC 3.1.-.-]
